EMBL GEMs Sulfitobacter geojensis MM 124, a genome-scale metabolic model of Sulfitobacter geojensis MM 124: subsystems with one or two reactions
The model file names no subsystems; reactions are grouped by the subsystem or pathway that their identifiers have in BiGG, VMH, KEGG or MetaCyc, so a group may be only a fragment of its pathway.

Benzoate degradation
1. 3-oxoadipyl-CoA thiolase, EC 2.3.1.174
   CoA + 3-Oxoadipyl-CoA → Acetyl-CoA + Succinyl-CoA  (cytosol)
   Genes: pcaF [WP_025043025_1] or Z947_RS0118615 [WP_025045792_1]

Purine metabolism (De novo)
1. Phosphoribosylaminoimidazole carboxylase  ATP dependent
   5-amino-1-(5-phospho-D-ribosyl)imidazole + ATP + CO2 + H2O → 5-amino-1-(5-phospho-D-ribosyl)imidazole-4-carboxylate + ADP + 2 H+ + Phosphate  (cytosol)
   Genes: purE [WP_025045742_1] and Z947_RS0118365 [WP_025045743_1]

Stickland Reaction
1. D-alanine transaminase, EC 2.6.1.21
   2-Oxoglutarate + D-Alanine ⇌ D-Glutamate + Pyruvate  (cytosol)
   Genes: Z947_RS0119880 [WP_025046034_1]

Glycerolipid metabolism
1. Alcohol dehydrogenase  glycerol  NADP, EC 1.1.1.72
   D-Glyceraldehyde + H+ + NADPH → Glycerol + NADP+  (cytosol)
   Genes: Z947_RS0110280 [WP_025044223_1]
2. D-Glyceraldehyde dehydrogenase, EC 1.2.1.3
   D-Glyceraldehyde + H2O + NAD+ → (R)-Glycerate + 2 H+ + NADH  (cytosol)
   Genes: WP_025042361.1

1 2 Propanediol Catabolism
1. Alcohol dehydrogenase Propanal, EC 1.1.1.202
   H+ + NADH + Propanal ⇌ NAD+ + 1-Propanol  (cytosol)
2. Methylmalonate-semialdehyde dehydrogenase (propanol), EC 1.2.1.87
   CoA + NAD+ + Propanal ⇌ H+ + NADH + Propanoyl-CoA  (cytosol)
   Genes: Z947_RS0111735 [WP_025044498_1]

Sulfur metabolism
1. Adenosine 5'-phosphosulfate reductase;, EC 1.8.4.10
   Adenosine 5'-phosphosulfate + Reduced thioredoxin → AMP + 2 H+ + Sulfite + Oxidized thioredoxin  (cytosol)
   Genes: Z947_RS0111865 [WP_025044522_1]

Glycine, serine and threonine metabolism
1. Betaine-aldehyde dehydrogenase, EC 1.2.1.8
   Betaine aldehyde + H2O + NAD+ → Glycine betaine + 2 H+ + NADH  (cytosol)
   Genes: WP_025042361.1 or betB [WP_025045363_1]
2. Glycine-cleavage complex, EC 1.4.4.2
   Glycine + H+ + Lipoylprotein → CO2 + S Aminomethyldihydrolipoylprotein  (cytosol)
   Genes: gcvP [WP_025045971_1]

Alternate Carbon and Nitrogen source, Amines and Polyamines Metabolism
1. Betaine-aldehyde dehydrogenase, EC 1.2.1.8
   Betaine aldehyde + H2O + NADP+ → Glycine betaine + 2 H+ + NADPH  (cytosol)
   Genes: WP_025042361.1 or betB [WP_025045363_1]
2. CHOLINE-SULFATASE-RXN, EC 3.1.6.6
   H2O + Choline sulfate → Choline + H+ + Sulfate  (cytosol)
   Genes: betC [WP_025045364_1]

Butanoate metabolism
1. R R  butanediol dehydrogenase, EC 1.1.1.4
   NAD+ + R R 2 3 Butanediol ⇌ H+ + NADH + R Acetoin  (cytosol)
   Genes: WP_025043376.1 or Z947_RS0109430 [WP_025044061_1]
2. HCO3 equilibration reaction, EC 4.2.1.1
   CO2 + H2O ⇌ H+ + Bicarbonate  (cytosol)
   Genes: Z947_RS0104775 [WP_025043177_1] (can also be spontaneous)

Glycerolipid Synthesis
1. CDAPPA HP, EC 3.6.1.26
   H2O + CDP-Diacylglycerol Hp specific → CMP + 2 H+ + Phosphatidic acid Hp specific  (cytosol)
2. DASYN HP, EC 2.7.7.41
   CTP + H+ + Phosphatidic acid Hp specific ⇌ Diphosphate + CDP-Diacylglycerol Hp specific  (cytosol)
   Genes: Z947_RS0112395 [WP_025044618_1]

Phenylacetyl-CoA pathway
1. 1,2-Dihydroxy-1,2-dihydrophenylacetyl-CoA Hydratase/Isomerase/Ketothiolase complex
   CoA + 2 H2O + 1,2-Dihydroxy-1,2-dihydrophenylacetyl-CoA → (3S)-3-Hydroxyadipyl-CoA + Acetyl-CoA + H+ + H2  (cytosol)
   Genes: paaZ [WP_025043019_1] and pcaF [WP_025043025_1] and Z947_RS0114500 [WP_025045011_1]

Fatty acid synthesis
1. Fatty acid biosynthesis (n-C18:1)
   2 H+ + Malonyl-[acyl-carrier protein] + NADPH + Palmitoyl-ACP (n-C16:0ACP) → Acyl carrier protein + CO2 + H2O + NADP+ + Cis-octadec-11-enoyl-[acyl-carrier protein] (n-C18:1)  (cytosol)

Methane metabolism
1. Formate dehydrogenase, EC 1.2.1.2
   Formate + NAD+ → CO2 + NADH  (cytosol)
   Genes: (fdhF [WP_025043285_1] and WP_025045809.1) or (WP_025045809.1 and Z947_RS0120085 [WP_025046073_1])

Wood Ljungadhl Pathway
1. Formate Dehydrogenase(Ferredoxin dependent)
   CO2 + H+ + Ferredoxin (reduced form 4:2) → Formate + Ferredoxin (oxidized form 4:2)  (cytosol)
   Genes: fdhF [WP_025043285_1]

Phosphate and sulfur
1. FMN dependent monooxygenase  taurine
   O2 + Taurine + Flavin mononucleotide reduced → FMN + H+ + H2O + Sulfite + Aminoacetaldehyde  (cytosol)

Membrane bioenergetics
1. FMN reductase  NADPH dependent
   FMN + H+ + NADPH → NADP+ + Flavin mononucleotide reduced  (cytosol)

Photosynthesis
1. Ferredoxin---NADP+ reductase, EC 1.18.1.2
   H+ + NADP+ + 2 Reduced ferredoxin ⇌ NADPH + 2 Oxidized ferredoxin  (cytosol)

Putative Transporters
1. D-galactarte transport via proton symport, reversible
   D-Galactarate [extracellular space] + H+ [extracellular space] ⇌ D-Galactarate [cytosol] + H+ [cytosol]
2. 3-hydroxycinnamic acid transport via proton symport, reversible
   3-hydroxycinnamic acid [extracellular space] + H+ [extracellular space] ⇌ 3-hydroxycinnamic acid [cytosol] + H+ [cytosol]

One carbon pool by folate
1. Glycine cleavage complex, EC 2.1.2.10
   5,6,7,8-Tetrahydrofolate + S Aminomethyldihydrolipoylprotein → 5,10-Methylenetetrahydrofolate + Ammonium + Dihydrolipolprotein  (cytosol)
   Genes: Z947_RS0108170 [WP_025043814_1] or Z947_RS0119035 [WP_025045873_1]

Membrane Metabolism
1. GGLUCT2
   5 L Glutamyl L alanine → L-Alanine + 5-Oxoproline  (cytosol)

Calvin cycle/Pentose phosphate pathway
1. Glyoxalase I; Ni-dependent, EC 4.4.1.5
   (R)-S-Lactoylglutathione ⇌ Reduced glutathione + Methylglyoxal  (cytosol)

Purine metabolism
1. Gnnuc, EC 3.2.2.8
   Guanosine + H2O → Guanine + D-Ribose  (cytosol)
   Genes: Z947_RS0114115 [WP_025044939_1]

Glutathione metabolism
1. Glutathione peridoxase, EC 1.11.1.9
   2 Reduced glutathione + Hydrogen peroxide → Oxidized glutathione + 2 H2O  (cytosol)
   Genes: Z947_RS0102780 [WP_025042789_1]
2. 5-Oxoproline amidohydrolase (ATP-hydrolysing) (ir), EC 3.5.2.9
   ATP + 2 H2O + 5-Oxoproline → ADP + L-Glutamate + H+ + Phosphate  (cytosol)
   Genes: Z947_RS0105900 [WP_025043388_1] or Z947_RS0118925 [WP_025045851_1]

Terpenoid backbone biosynthesis
1. Hydroxymethylglutaryl-CoA lyase, EC 4.1.3.4
   Hydroxymethylglutaryl CoA → Acetoacetate + Acetyl-CoA  (cytosol)
   Genes: Z947_RS0107960 [WP_025043779_1] or Z947_RS0114930 [WP_025045094_1]

Citrate cycle (TCA cycle)
1. Isocitrate dehydrogenase (NAD), EC 1.1.1.41
   Isocitrate + NAD+ ⇌ 2-Oxoglutarate + CO2 + NADH  (cytosol)
   Genes: Z947_RS0108385 [WP_025043856_1]

Channel-type facilitator
1. Potassium transport out via proton antiport
   Potassium [cytosol] + H+ [extracellular space] → H+ [cytosol] + Potassium [extracellular space]
   Genes: Z947_RS0118935 [WP_025045853_1] or Z947_RS0118940 [WP_025045854_1] or Z947_RS0118945 [WP_025045855_1] or WP_025045857.1 or Z947_RS0118960 [WP_025045858_1]

Starch and sucrose metabolism
1. Alpha glucosidase, EC 3.2.1.20
   H2O + Maltose → 2 D-Glucose  (cytosol)

Inositol phosphate metabolism
1. Myo Inositol 1 phosphate synthase, EC 5.5.1.4
   D-Glucose 6-phosphate → 1D-myo-Inositol 1-phosphate  (cytosol)
   Genes: Z947_RS0107070 [WP_025043610_1] or Z947_RS0117645 [WP_025045604_1]

Inositol Metabolism
1. Methylmalonate-semialdehyde dehydrogenase (malonic semialdehyde), EC 1.2.1.27
   CoA + Malonate semialdehyde + NAD+ → Acetyl-CoA + CO2 + NADH  (cytosol)
   Genes: Z947_RS0111735 [WP_025044498_1]

Sugar Metabolism
1. MOTS
   Maltoheptaose → Maltooligosyltrehalose  (cytosol)
2. MOTH
   H2O + Maltooligosyltrehalose → Maltopentaose + Trehalose  (cytosol)

Other
1. Ammomnium proton dissociation
   H+ + Ammonia ⇌ Ammonium  (cytosol)
   Genes: none (spontaneous)

Biomass and maintenance functions
1. Nucleoside-triphosphatase (ATP), EC 3.6.4.9
   ATP + H2O → ADP + H+ + Phosphate  (cytosol)
   Genes: dnaK [WP_025042999_1] or ftsH [WP_025043997_1] or WP_081781199.1
2. ATP maintenance requirement, EC 3.6.1.15, 3.6.1.3, 3.6.1.5
   ATP + H2O → ADP + H+ + Phosphate  (cytosol)
   Genes: none (spontaneous)

Aromatic Acid Breakdown
1. Phenylacetic acid transport via outer membrane porin
   Phenylacetic acid [extracellular space] ⇌ Phenylacetic acid [periplasm]
   Genes: Z947_RS0117485 [WP_025045575_1]

Respiration
1. Polyphosphate kinase
   ATP + Diphosphate → ADP + Inorganic triphosphate  (cytosol)
   Genes: ppk2 [WP_025044644_1] or Z947_RS0116240 [WP_025045344_1]
2. Polyphosphate kinase
   ATP + Phosphate → ADP + Diphosphate  (cytosol)
   Genes: ppk2 [WP_025044644_1]

Vitamin B6 metabolism
1. Pyridoxine oxidase, EC 1.4.3.5
   O2 + Pyridoxine → Hydrogen peroxide + Pyridoxal  (cytosol)
   Genes: pdxH [WP_025044991_1]

Pyridoxine Metabolism
1. Pyridoxal oxidase, EC 1.4.3.5
   2 Hydrogen peroxide + Pyridoxamine → 2 H2O + Ammonium + 0.5 O2 + Pyridoxal  (cytosol)
   Genes: pdxH [WP_025044991_1]

Pentose and glucuronate interconversions
1. Ribitol transport in via proton symporter
   H+ [extracellular space] + Ribitol [extracellular space] → H+ [cytosol] + Ribitol [cytosol]
2. Ribitol dehydrogenase, EC 1.1.1.56
   NAD+ + Ribitol ⇌ H+ + NADH + D-Ribulose  (cytosol)
   Genes: Z947_RS0109645 [WP_025044100_1]

Secondary transporters
1. D sorbitol transport in via proton symport
   H+ [extracellular space] + D-Sorbitol [extracellular space] → H+ [cytosol] + D-Sorbitol [cytosol]

Alanine, aspartate and glutamate metabolism
1. Serine-pyruvate aminotransferase, EC 2.6.1.51
   Pyruvate + L-Serine ⇌ L-Alanine + Hydroxypyruvate  (cytosol)
   Genes: Z947_RS0109540 [WP_025044081_1] or Z947_RS0115445 [WP_025045191_1]

Oxidoreduction of electron transfer metabolites
1. Succinyl-coA reductase (NADPH), EC 1.2.1.76
   H+ + NADPH + Succinyl-CoA ⇌ CoA + NADP+ + Succinic semialdehyde  (cytosol)
   Genes: Z947_RS0120360 [WP_025046127_1]

SUCC transport
1. Succinate transport via ABC system
   ATP [cytosol] + H2O [cytosol] + Succinate [extracellular space] → ADP [cytosol] + H+ [cytosol] + Phosphate [cytosol] + Succinate [cytosol]
   Genes: Z947_RS0102915 [WP_025042815_1]

SUC transport
1. Sucrose transport in via ABC transport
   ATP [cytosol] + H2O [cytosol] + Sucrose [extracellular space] → ADP [cytosol] + H+ [cytosol] + Phosphate [cytosol] + Sucrose [cytosol]

Cofactor and Prosthetic Group Metabolism
1. Hydrogen peroxide reductase (thioredoxin), EC 1.11.1.16
   Hydrogen peroxide + Reduced thioredoxin → 2 H2O + Oxidized thioredoxin  (cytosol)
   Genes: (trxA [WP_025042912_1] and Z947_RS0111675 [WP_025044486_1]) or (Z947_RS0104985 [WP_025043218_1] and Z947_RS0111675 [WP_025044486_1])

ATP-driven transport
1. L-threonine transport via ABC system
   ATP [cytosol] + H2O [cytosol] + L-Threonine [extracellular space] → ADP [cytosol] + H+ [cytosol] + Phosphate [cytosol] + L-Threonine [cytosol]
   Genes: Z947_RS0105345 [WP_025043289_1] and Z947_RS0105365 [WP_025043293_1] and Z947_RS0111410 [WP_025044437_1] and Z947_RS0111415 [WP_025044438_1] and Z947_RS0113405 [WP_025044807_1]

Pyrimidine metabolism
1. Thymidylate synthase (FAD dependent), EC 2.1.1.148
   DUMP + H+ + 5,10-Methylenetetrahydrofolate + NADPH → DTMP + NADP+ + 5,6,7,8-Tetrahydrofolate  (cytosol)
   Genes: thyX [WP_025045315_1]

Nucleotide interconversion
1. TMDSf, EC 2.1.1.45
   DUMP + Reduced FMN + 5,10-Methylenetetrahydrofolate → DTMP + FMN + 5,6,7,8-Tetrahydrofolate  (cytosol)

Thiamine metabolism
1. Thiaminase, EC 3.5.99.2
   H2O + Thiamin → 4-Amino-5-hydroxymethyl-2-methylpyrimidine + 4-Methyl-5-(2-hydroxyethyl)-thiazole + H+  (cytosol)
   Genes: tenA [WP_025042834_1]

Tryptophan metabolism
1. Tryptophan transaminase, EC 2.6.1.27
   2-Oxoglutarate + L-Tryptophan ⇌ L-Glutamate + Indolepyruvate  (cytosol)
   Genes: Z947_RS0101870 [WP_025042613_1] or Z947_RS0101895 [WP_025042618_1] or Z947_RS0109695 [WP_025044110_1] or Z947_RS0114410 [WP_025044995_1] or pdxR [WP_025046069_1] or Z947_RS0120290 [WP_025046113_1]

Aminosugar metabolism
1. UDP-N-acetyl-D-glucosamine 2-epimerase (Hydrolysis), EC 5.1.3.7
   H2O + UDP-N-acetyl-D-glucosamine → N-Acetyl-D-mannosamine + H+ + UDP  (cytosol)
   Genes: wecB [WP_025042656_1]

UREA CYCLE
1. Urease, EC 3.5.1.5
   2 H+ + H2O + Urea → CO2 + 2 Ammonium  (cytosol)
   Genes: (ureC [WP_025044362_1] and Z947_RS22270 [WP_025044363_1] and Z947_RS0111020 [WP_025044364_1]) or (ureG [WP_025044359_1] and Z947_RS0110995 [WP_025044360_1] and Z947_RS0111000 [WP_025044361_1] and ureC [WP_025044362_1] and Z947_RS22270 [WP_025044363_1] and Z947_RS0111020 [WP_025044364_1] and Z947_RS0111025 [WP_025044365_1])

Transport, ABC system
1. Urea transport via ABC system (periplasm)
   ATP [cytosol] + H2O [cytosol] + Urea [periplasm] → ADP [cytosol] + H+ [cytosol] + Phosphate [cytosol] + Urea [cytosol]
   Genes: urtA [WP_025044366_1] and Z947_RS0113400 [WP_025044806_1] and urtE [WP_025045451_1] and urtD [WP_025045452_1] and urtC [WP_025045453_1]

Aromatic Compounds Degradation, Toluene Pathway
1. Toluene monooxygenase  pWW0, EC 1.14.13, 1.14.13.
   H+ + NADH + O2 + Toluene → H2O + NAD+ + Benzyl alcohol  (cytosol)